ITM2C
Organism: Homo sapiens
Evidence: text mining, prediction, high-throughput screens or automatic expansion of pathway diagrams; not curated as such by hand
Identifier: Q9NQX7
Protein name: Integral membrane protein 2C

Text-mined or predicted regulation:
1. Transcription factors without a cited paper, each regulates transcription of ITM2C: BCL6, BHLHE22, ZNF165 [ReMap, DoRothEA confidence D]; CTCF, EGR1, ETS1, FOXA1, GATA3, SOX2, TFAP2C [PAZAR, DoRothEA confidence D]